EMBL GEMs Thalassobius aestuarii DSM 15283: Threonine and Lysine Metabolism
Organism: Thalassobius aestuarii DSM 15283
12 reactions and 14 genes.
The model file names no subsystems; reactions are grouped by the subsystem or pathway that their identifiers have in BiGG, VMH, KEGG or MetaCyc, so a group may be only a fragment of its pathway.

1. Aspartate kinase (ASPK), EC 2.7.2.4
   L-Aspartate + ATP <=> 4-Phospho-L-aspartate + ADP  (cytosol)
   Genes: WP_093092981.1

2. Aspartate-semialdehyde dehydrogenase (ASAD), EC 1.2.1.11
   L-Aspartate 4-semialdehyde + NADP+ + Phosphate <=> 4-Phospho-L-aspartate + H+ + NADPH  (cytosol)
   Genes: WP_093090633.1

3. L-allo-threonine dehydrogenase (ATHRDHr), EC 1.1.1.381
   L-Allo-threonine + NADP+ <=> L-2-Amino-3-oxobutanoate + H+ + NADPH  (cytosol)

4. Homoserine dehydrogenase (NADPH) (HSDy), EC 1.1.1.3
   L-Homoserine + NADP+ <=> L-Aspartate 4-semialdehyde + H+ + NADPH  (cytosol)
   Genes: WP_093095776.1

5. Dihydrodipicolinate synthase (DHDPS)
   L-Aspartate 4-semialdehyde + Pyruvate => 2,3-Dihydrodipicolinate + H+ + 2 H2O  (cytosol)
   Genes: WP_093092431.1 or WP_093096081.1

6. Dihydrodipicolinate reductase (NADPH) (DHDPRy), EC 1.3.1.26
   2,3-Dihydrodipicolinate + H+ + NADPH => NADP+ + 2,3,4,5-Tetrahydrodipicolinate  (cytosol)
   Genes: WP_093093514.1

7. Tetrahydrodipicolinate succinylase (THDPS), EC 2.3.1.117
   H2O + Succinyl-CoA + 2,3,4,5-Tetrahydrodipicolinate => CoA + N-Succinyl-2-L-amino-6-oxoheptanedioate  (cytosol)
   Genes: WP_093092015.1

8. Succinyldiaminopimelate transaminase (SDPTA), EC 2.6.1.17
   2-Oxoglutarate + N-Succinyl-LL-2,6-diaminoheptanedioate <=> L-Glutamate + N-Succinyl-2-L-amino-6-oxoheptanedioate  (cytosol)
   Genes: WP_093093772.1 or WP_093095842.1

9. Succinyl-diaminopimelate desuccinylase (SDPDS), EC 3.5.1.18
   H2O + N-Succinyl-LL-2,6-diaminoheptanedioate => LL-2,6-Diaminoheptanedioate + Succinate  (cytosol)
   Genes: WP_093092023.1 or WP_093093697.1

10. Diaminopimelate epimerase (DAPE), EC 5.1.1.7
   LL-2,6-Diaminoheptanedioate <=> Meso-2,6-Diaminoheptanedioate  (cytosol)
   Genes: WP_093092635.1

11. Diaminopimelate decarboxylase (DAPDC), EC 4.1.1.20
   Meso-2,6-Diaminoheptanedioate + H+ => CO2 + L-Lysine  (cytosol)
   Genes: WP_093090229.1

12. Threonine synthase (THRS), EC 4.2.3.1
   H2O + O-Phospho-L-homoserine => Phosphate + L-Threonine  (cytosol)
   Genes: WP_093094835.1